One subsystem of AGORA2 Paraclostridium bifermentans SU1074NT, a genome-scale metabolic model of Paraclostridium bifermentans SU1074NT, version 2.01: 16 reactions and 20 genes.
Reactions are grouped by the subsystem they have in other AGORA2 strains.

1. Hexosaminidase, EC 3.2.1.52
   N,N-diacetylchitobiose + H2O <-> 2 N-acetyl-D-glucosamine  (cytoplasm)
   Genes: Paraclostridium_bifermentans_SU1074NT__.RAST.CDS.1161
   MetaNetX MNXR5635

2. CDPglucose 4,6-hydro-lyase, EC 4.2.1.45
   CDPglucose -> CDP-4-dehydro-6-deoxy-D-glucose + H2O  (cytoplasm)
   Genes: Paraclostridium_bifermentans_SU1074NT__.RAST.CDS.1860
   MetaNetX MNXR15051

3. UDP-N-Acetylglucosamine Diphosphorylase, EC 2.7.7.23
   N-Acetyl-D-glucosamine 1-phosphate + H+ + UTP -> Diphosphate + UDP-N-acetyl-alpha-D-glucosamine(2-)  (cytoplasm)
   Genes: (Paraclostridium_bifermentans_SU1074NT__.RAST.CDS.1207 or Paraclostridium_bifermentans_SU1074NT__.RAST.CDS.1908) and (Paraclostridium_bifermentans_SU1074NT__.RAST.CDS.1908 or Paraclostridium_bifermentans_SU1074NT__.RAST.CDS.1207)
   MetaNetX MNXR105033

4. UDP-N-acetylglucosamine 2-epimerase, EC 5.1.3.14
   UDP-N-acetyl-alpha-D-glucosamine(2-) <-> UDP-N-acetyl-D-mannosamine  (cytoplasm)
   Genes: Paraclostridium_bifermentans_SU1074NT__.RAST.CDS.2506 or Paraclostridium_bifermentans_SU1074NT__.RAST.CDS.921
   MetaNetX MNXR55976

5. beta-1,4-N-acetylmannosaminyltransferase, EC 2.4.1.187
   UDP-N-acetyl-D-mannosamine + Undecaprenyl diphospho N-acetyl-glucosamine <-> N-Acetyl-beta-D-mannosaminyl-1,4-N-acetyl-D- glucosaminyldiphosphoundecaprenol + H+ + UDP  (cytoplasm)
   MetaNetX MNXR71097

6. UDP-N-acetyl-D-glucosamine 2-epimerase (Hydrolysis), EC 3.2.1.183, 5.1.3.14, 5.1.3.7
   H2O + UDP-N-acetyl-alpha-D-glucosamine(2-) <-> N-acetyl-D-mannosamine + H+ + UDP  (cytoplasm)
   Genes: Paraclostridium_bifermentans_SU1074NT__.RAST.CDS.921 or Paraclostridium_bifermentans_SU1074NT__.RAST.CDS.2506
   KEGG R00414; MetaNetX MNXR105025

7. N-acetylneuraminate synthase, EC 2.5.1.56, 4.1.3.19
   N-acetyl-D-mannosamine + H2O + Phosphoenolpyruvate -> N-acetylneuraminate + phosphate  (cytoplasm)
   Genes: Paraclostridium_bifermentans_SU1074NT__.RAST.CDS.182
   MetaNetX MNXR26433

8. N-Acetylneuraminate lyase, EC 4.1.3.3
   N-acetylneuraminate -> N-acetyl-D-mannosamine + Pyruvate  (cytoplasm)
   Genes: Paraclostridium_bifermentans_SU1074NT__.RAST.CDS.2779
   Rhea 23299; KEGG R01811; MetaNetX MNXR95296

9. N-Acetyl-D-Mannosamine Kinase, EC 2.7.1.60
   N-acetyl-D-mannosamine + ATP -> N-acetyl-D-mannosamine 6-phosphate(2-) + ADP + H+  (cytoplasm)
   Genes: Paraclostridium_bifermentans_SU1074NT__.RAST.CDS.2782 or Paraclostridium_bifermentans_SU1074NT__.RAST.CDS.3259
   Rhea 25256; KEGG R02705; MetaNetX MNXR95805

10. N-acetylmannosamine 6-phosphate epimerase, EC 5.1.3.9
   N-acetyl-D-mannosamine 6-phosphate(2-) <-> N-acetyl-D-glucosamine 6-phosphate(2-)  (cytoplasm)
   Genes: Paraclostridium_bifermentans_SU1074NT__.RAST.CDS.2778
   MetaNetX MNXR81674

11. N-Acetylglucosamine-6-Phosphate Deacetylase, EC 3.5.1.25
   N-acetyl-D-glucosamine 6-phosphate(2-) + H2O -> Acetate + D-Glucosamine 6-phosphate  (cytoplasm)
   Genes: Paraclostridium_bifermentans_SU1074NT__.RAST.CDS.1399
   Rhea 22939; KEGG R02059; MetaNetX MNXR95528

12. Glucosamine-6-Phosphate Deaminase, EC 3.5.99.6
   D-Glucosamine 6-phosphate + H2O -> D-Fructose 6-phosphate + Ammonium  (cytoplasm)
   Genes: Paraclostridium_bifermentans_SU1074NT__.RAST.CDS.1398
   Rhea 12175; KEGG R00765; MetaNetX MNXR99905

13. Glutamine-Fructose-6-Phosphate Transaminase, EC 2.6.1.16
   D-Fructose 6-phosphate + L-glutamine -> D-Glucosamine 6-phosphate + L-glutamate  (cytoplasm)
   Genes: Paraclostridium_bifermentans_SU1074NT__.RAST.CDS.1618
   MetaNetX MNXR100107

14. CMP Sialic Acid Synthase, EC 2.7.7.43
   N-acetylneuraminate + CTP -> CMP-N-acetyl-beta-neuraminate(2-) + Diphosphate  (cytoplasm)
   Genes: Paraclostridium_bifermentans_SU1074NT__.RAST.CDS.184
   MetaNetX MNXR68555

15. UDP-N-Acetylglucosamine 4-Epimerase, EC 5.1.3.7
   UDP-N-acetyl-alpha-D-glucosamine(2-) <-> UDP-N-acetyl-D-galactosamine(2-)  (cytoplasm)
   Genes: Paraclostridium_bifermentans_SU1074NT__.RAST.CDS.1903 or Paraclostridium_bifermentans_SU1074NT__.RAST.CDS.1892 or Paraclostridium_bifermentans_SU1074NT__.RAST.CDS.1863
   MetaNetX MNXR55978

16. UDP-N-acetylglucosamine 1-carboxyvinyltransferase (EC 2.5.1.7)
   Phosphoenolpyruvate + UDP-N-acetyl-alpha-D-glucosamine(2-) <-> phosphate + UDP-N-acetyl-3-O-(1-carboxyvinyl)-D-glucosamine  (cytoplasm)
   Genes: Paraclostridium_bifermentans_SU1074NT__.RAST.CDS.1620 or Paraclostridium_bifermentans_SU1074NT__.RAST.CDS.2119
   MetaNetX MNXR55980

Genes: Paraclostridium_bifermentans_SU1074NT__.RAST.CDS.182, Paraclostridium_bifermentans_SU1074NT__.RAST.CDS.2779, Paraclostridium_bifermentans_SU1074NT__.RAST.CDS.1399, Paraclostridium_bifermentans_SU1074NT__.RAST.CDS.1161, Paraclostridium_bifermentans_SU1074NT__.RAST.CDS.2778, Paraclostridium_bifermentans_SU1074NT__.RAST.CDS.2782, Paraclostridium_bifermentans_SU1074NT__.RAST.CDS.3259, Paraclostridium_bifermentans_SU1074NT__.RAST.CDS.1860, Paraclostridium_bifermentans_SU1074NT__.RAST.CDS.184, Paraclostridium_bifermentans_SU1074NT__.RAST.CDS.1398, Paraclostridium_bifermentans_SU1074NT__.RAST.CDS.1618, Paraclostridium_bifermentans_SU1074NT__.RAST.CDS.2506, Paraclostridium_bifermentans_SU1074NT__.RAST.CDS.921, Paraclostridium_bifermentans_SU1074NT__.RAST.CDS.1903, Paraclostridium_bifermentans_SU1074NT__.RAST.CDS.1892, Paraclostridium_bifermentans_SU1074NT__.RAST.CDS.1863, Paraclostridium_bifermentans_SU1074NT__.RAST.CDS.1620, Paraclostridium_bifermentans_SU1074NT__.RAST.CDS.2119, Paraclostridium_bifermentans_SU1074NT__.RAST.CDS.1207, Paraclostridium_bifermentans_SU1074NT__.RAST.CDS.1908

Subsystem: Aminosugar metabolism